Organism: Oryza sativa ssp. japonica
Source: MapMan bin assignment (PLAZA 5.0)

Subgroup 1 (6):
- LOC4324285 (cyclin-A1-2)
- LOC4324288 (cyclin-A1-1-like)
- LOC4333422 (cyclin-A3-1)
- LOC4352280 (cyclin-A2-1-like)
- LOC4352642 (cyclin-A3-2-like)
- LOC9268829 (cyclin-A1-3-like)

Subgroup 2 (1):
- LOC4331348 (protein IN CHLOROPLAST ATPASE BIOGENESIS, chloroplastic)

Subgroup 3 (1):
LOC4332116

Subgroup 4 (5):
LOC4326914, LOC4339185, LOC4342121, LOC4327547, LOC4336670

Subgroup 5 (1):
- LOC9272663 (cyclin-C1-1-like)

Subgroup 6 (13):
- LOC107276447 (putative cyclin-D7-1)
- LOC112938241 (putative cyclin-D2-3)
- LOC4331985 (cyclin-D5-3-like)
- LOC4333455 (cyclin-D5-1-like)
- LOC4343569 (cyclin-D6-1-like)
- LOC4343936 (cyclin-D2-2-like)
- LOC4345844 (cyclin-D4-2-like)
- LOC4346394 (cyclin-D3-2-like)
- LOC4346937 (cyclin-D2-1-like)
- LOC4347313 (cyclin-D4-1-like)
- LOC4352668 (cyclin-D5-2-like)
- LOC9271619 (cyclin-D1-1)
- LOC9272445 (cyclin-D1-2)

Subgroup 7 (1):
- LOC4334040 (cyclin-H1-1-like)

Subgroup 8 (7):
LOC4330172, LOC9271995, LOC4338711, LOC4349405, LOC4328150, LOC4336556, LOC4336603

Subgroup 9 (1):
- LOC4325450 (cyclin-L1-1-like)

Subgroup 10 (4):
- LOC4349827 (cyclin-T1-3-like)
- LOC4329229 (cyclin-T1-2-like)
- LOC4328207 (cyclin-T1-1)
- LOC4352229 (cyclin-T1-4-like)

MapMan bin: Cell cycle organisation > cell cycle control > cyclin-dependent regulation > cyclin activities
Identifier: 13.1.1.1
Parent bin: Cell cycle organisation > cell cycle control > cyclin-dependent regulation
Child terms with annotated genes: Cell cycle organisation > cell cycle control > cyclin-dependent regulation > cyclin activities > cyclin (CYCA) (6); Cell cycle organisation > cell cycle control > cyclin-dependent regulation > cyclin activities > cyclin (CYL1) (1); Cell cycle organisation > cell cycle control > cyclin-dependent regulation > cyclin activities > cyclin (SDS) (1); Cell cycle organisation > cell cycle control > cyclin-dependent regulation > cyclin activities > cyclin (CYCB) (5); Cell cycle organisation > cell cycle control > cyclin-dependent regulation > cyclin activities > cyclin (CYCC) (1); Cell cycle organisation > cell cycle control > cyclin-dependent regulation > cyclin activities > cyclin (CYCD) (13); Cell cycle organisation > cell cycle control > cyclin-dependent regulation > cyclin activities > cyclin (CYCH) (1); Cell cycle organisation > cell cycle control > cyclin-dependent regulation > cyclin activities > cyclin (CYCP) (7); Cell cycle organisation > cell cycle control > cyclin-dependent regulation > cyclin activities > cyclin (CYCL) (1); Cell cycle organisation > cell cycle control > cyclin-dependent regulation > cyclin activities > cyclin (CYCT) (4)
